MapMan bin: Chromatin organisation > histone chaperone activities > CAF1 histone chaperone complex > component CAF1b/FAS2
Species: Trifolium pratense
Database: MapMan bin assignment (PLAZA 5.0)
Identifier: 12.2.1.2
Parent bin: Chromatin organisation > histone chaperone activities > CAF1 histone chaperone complex

Genes assigned to this bin (2):
- TPR.G37327
- TPR.G8435
